Hydrolases: acting on carbon-nitrogen bonds, other than peptide bonds (EC 3.5) in the metabolic network rhea_MYCPN of Mycoplasma pneumoniae (strain ATCC 29342 / M129 / Subtype 1) (Mycoplasmoides pneumoniae)

- arginine deiminase: NH4(+) + L-citrulline <=> L-arginine + H2O [generic compartment 1]. Genes: MP531/MP532. EC 3.5.3.6
- peptide deformylase: N-terminal N-formyl-L-methionyl-[peptide] + H2O <=> N-terminal L-methionyl-[peptide] + formate [generic compartment 1]. Genes: MP587. EC 3.5.1.88
- methenyltetrahydrofolate cyclohydrolase: (6R)-10-formyltetrahydrofolate + H(+) <=> (6R)-5,10-methenyltetrahydrofolate + H2O [generic compartment 1]. Genes: MP137. EC 3.5.4.9
- cytidine deaminase: uridine + NH4(+) <=> cytidine + H(+) + H2O [generic compartment 1]. Genes: MP089. EC 3.5.4.5
- cytidine deaminase: H(+) + 2'-deoxycytidine + H2O <=> 2'-deoxyuridine + NH4(+) [generic compartment 1]. Genes: MP089. EC 3.5.4.5
